CTP biosynthesis via de novo pathway in Borreliella bissettiae DN127

Class: Pyrimidine metabolism. Proteins placed by automatic annotation (unreviewed entries).

Sub-pathway: UDP from UMP (UMPK route)
Step 1 of 1: UMP kinase (EC 2.7.4.22). Genes: BbiDN127_0574 (G0AM12)
  UMP + ATP = UDP + ADP [RHEA:24400]

Sub-pathway: CTP from UDP
Step 2 of 2: CTP synthase (glutamine hydrolyzing) (EC 6.3.4.2). Genes: pyrG (BbiDN127_0578, G0AM16)
  UTP + L-glutamine + ATP + H2O = CTP + L-glutamate + ADP + phosphate + 2 H(+) [RHEA:26426]
  L-glutamine + H2O = L-glutamate + NH4(+) [RHEA:15889]
  UTP + NH4(+) + ATP = CTP + ADP + phosphate + 2 H(+) [RHEA:16597]
